TCA cycle, glyoxylate bypass in Caldibacillus thermoamylovorans SSBM

Genome GCF_003096215.1 (Bacilli); 2 of 2 orthologous groups present.

- AceA, Isocitrate lyase (COG2224; EC 4.1.3.1): CQJ30_RS02440 (WP_108897397.1, 425 aa)
  D-threo-isocitrate = glyoxylate + succinate
- AceB, Malate synthase (COG2225; EC 2.3.3.9): CQJ30_RS02435 (WP_108897396.1, 525 aa)
  glyoxylate + acetyl-CoA + H2O = (S)-malate + CoA + H(+)
